CCT4: predicted functional interactions
Reactome functional interaction network. Organism: Homo sapiens.

CCT4 has a predicted functional interaction (classifier score) with AHSA1 (0.95), BUB3 (0.88), CCT6B (0.96), CCT8L1P (0.89), CCT8L2 (0.89), DNAJA2 (0.89), DNAJA4 (0.89), GAPDH (0.94), HSP90AB1 (0.94), HSPA1A (0.93), HSPA8 (0.94), HSPA9 (0.90), HSPD1 (0.89), HSPE1 (0.93), HUWE1 (0.90), NPM1 (0.88), P4HB (0.88), PDCL3 (0.90), PSMC2 (0.93), PSMD14 (0.89), PTEN (0.91), RBBP7 (0.90), USP9X (0.91).